Arginine and proline metabolism in Psychrobacter sp. (strain PRwf-1)
Subsystem of Path2Models BMID000000141787, a genome-scale metabolic model of Psychrobacter sp. (strain PRwf-1). It holds 52 reactions and 62 genes.
The model assigns no subsystems; reactions are grouped by the KEGG pathway of their KEGG reaction, so a group may be only a fragment of its pathway. Arrows are two-way because the pipeline did not curate directions.

reaction | equation | compartment | EC | gene rule | PMID
MNXR32767_i: L-Glutamate:ammonia ligase (ADP-forming) | H(+) + L-glutamine zwitterion + ADP + phosphate ⇌ NH4(+) + ATP + L-glutamate | intracellular | 6.3.1.2 | PsycPRwf_1645 or MetaCyc_GHZF_1676_MONOMER | -
MNXR32818_i: L-glutamate:NAD+ oxidoreductase (deaminating) | H2O + NAD(+) + L-glutamate ⇌ H(+) + NADH(2-) + NH4(+) + 2-oxoglutarate | intracellular | 1.4.1.2, 1.4.1.3, 1.4.1.4 | PsycPRwf_1098 or PsycPRwf_1144 or PsycPRwf_0403 or PsycPRwf_0404 or MetaCyc_GHZF_1118_MONOMER | -
MNXR33333_i: L-Glutamate:NADP+ oxidoreductase (deaminating) | H2O + NADP(+) + L-glutamate ⇌ H(+) + NH4(+) + 2-oxoglutarate + NADPH | intracellular | 1.4.1.13, 1.4.1.2, 1.4.1.3, 1.4.1.4 | PsycPRwf_1144 or PsycPRwf_0403 or PsycPRwf_0404 or PsycPRwf_1098 or MetaCyc_GHZF_412_MONOMER or MetaCyc_GHZF_413_MONOMER or MetaCyc_GHZF_1164_MONOMER | -
MNXR30610_i: N2-Acetyl-L-ornithine:2-oxoglutarate aminotransferase | 2-oxoglutarate + N(2)-acetyl-L-ornithine zwitterion ⇌ 2-acetamido-5-oxopentanoate + L-glutamate | intracellular | 2.6.1.11 | PsycPRwf_1423 or MetaCyc_GHZF_1445_MONOMER | -
MNXR571_i: N-acetyl-L-glutamate-5-semialdehyde:NADP+ 5-oxidoreductase (phosphrylating) | H(+) + N-acetyl-L-gamma-glutamyl phosphate(3-) + NADPH ⇌ 2-acetamido-5-oxopentanoate + NADP(+) + phosphate | intracellular | 1.2.1.38 | PsycPRwf_1598 or MetaCyc_GHZF_1627_MONOMER | -
MNXR32829_i: (S)-1-pyrroline-5-carboxylate:NADP+ oxidoreductase | 2 H2O + (S)-1-pyrroline-5-carboxylate + NADP(+) ⇌ H(+) + NADPH + L-glutamate | intracellular | 1.5.1.12 | PsycPRwf_1564 or MetaCyc_GHZF_1593_MONOMER | -
MNXR32068_i: (S)-1-pyrroline-5-carboxylate:NAD+ oxidoreductase | 2 H2O + (S)-1-pyrroline-5-carboxylate + NAD(+) ⇌ H(+) + NADH(2-) + L-glutamate | intracellular | 1.5.1.-, 1.5.1.12 | PsycPRwf_1564 | -
MNXR30582_i: acetyl-CoA:L-glutamate N-acetyltransferase | H(+) + CoA + N-acetyl-L-glutamate(2-) ⇌ acetyl-CoA(4-) + L-glutamate | intracellular | 2.1.4.1, 2.3.1.1 | PsycPRwf_1257 or PsycPRwf_2250 or MetaCyc_GHZF_1278_MONOMER or MetaCyc_GHZF_2305_MONOMER | -
MNXR33559_i: N2-Acetyl-L-ornithine:L-glutamate N-acetyltransferase | L-ornithinium(1+) + N-acetyl-L-glutamate(2-) ⇌ N(2)-acetyl-L-ornithine zwitterion + L-glutamate | intracellular | 2.3.1.35 | PsycPRwf_1257 or PsycPRwf_1877 or MetaCyc_GHZF_1278_MONOMER | -
MNXR437_i: N2-Acetyl-L-ornithine amidohydrolase | H2O + N(2)-acetyl-L-ornithine zwitterion ⇌ L-ornithinium(1+) + acetate | intracellular | 3.5.1.14, 3.5.1.16 | PsycPRwf_1877 or PsycPRwf_1257 or MetaCyc_GHZF_1916_MONOMER | -
MNXR3986_i: L-ornithine carboxy-lyase (putrescine-forming) | H(+) + L-ornithinium(1+) ⇌ putrescine + CO(2) | intracellular | 4.1.1.17 | PsycPRwf_1157 or MetaCyc_GHZF_1177_MONOMER | -
MNXR4440_i: L-Proline,2-oxoglutarate:oxygen oxidoreductase (4-hydroxylating) | CO(2) + succinate(2-) + trans-4-hydroxy-L-proline zwitterion ⇌ L-proline + 2-oxoglutarate + dioxygen | intracellular | 1.14.11.-, 1.14.11.2, 1.14.11.29 | PsycPRwf_1859 | -
MNXR32423_i: N2-succinyl-L-ornithine:2-oxoglutarate 5-aminotransferase | N(2)-succinyl-L-ornithinate(1-) + 2-oxoglutarate ⇌ N-succinyl-L-glutamic 5-semialdehyde(2-) + L-glutamate | intracellular | 2.6.1.81 | MetaCyc_GHZF_1445_MONOMER | -
MNXR32297_i: L-Glutamate 5-semialdehyde:NAD+ oxidoreductase | H2O + L-glutamic 5-semialdehyde zwitterion + NAD(+) ⇌ 2 H(+) + NADH(2-) + L-glutamate | intracellular | 1.5.1.12 | PsycPRwf_1564 | -
MNXR32778_i: ATP:L-glutamate 5-phosphotransferase | ATP + L-glutamate ⇌ L-gamma-glutamyl phosphate(2-) + ADP | intracellular | 2.7.2.11 | PsycPRwf_1600 or MetaCyc_GHZF_1629_MONOMER | -
MNXR2454_i: L-glutamate-5-semialdehyde:NADP+ 5-oxidoreductase (phosphorylating) | H(+) + L-gamma-glutamyl phosphate(2-) + NADPH ⇌ L-glutamic 5-semialdehyde zwitterion + NADP(+) + phosphate | intracellular | 1.2.1.41 | PsycPRwf_2079 or MetaCyc_GHZF_2127_MONOMER | -
MNXR2453_i: R03314 | H(+) + H2O + (S)-1-pyrroline-5-carboxylate ⇌ L-glutamic 5-semialdehyde zwitterion | intracellular | - | - | -
MNXR55820_i: L-Proline:NADP+ 5-oxidoreductase | 2 H(+) + (S)-1-pyrroline-5-carboxylate + NADPH ⇌ L-proline + NADP(+) | intracellular | 1.5.1.2 | PsycPRwf_0337 or PsycPRwf_1564 or MetaCyc_GHZF_342_MONOMER | -
MNXR3012_i: trans-4-Hydroxy-L-proline:NADP+ 5-oxidoreductase | H(+) + H(+) + NADPH + 1-pyrroline-3-hydroxy-5-carboxylate ⇌ NADP(+) + trans-4-hydroxy-L-proline zwitterion | intracellular | 1.5.1.12, 1.5.1.2 | PsycPRwf_0337 | -
MNXR3011_i: trans-4-Hydroxy-L-proline:NAD+ 5-oxidoreductase | H(+) + H(+) + NADH(2-) + 1-pyrroline-3-hydroxy-5-carboxylate ⇌ NAD(+) + trans-4-hydroxy-L-proline zwitterion | intracellular | 1.5.1.12, 1.5.1.2 | PsycPRwf_0337 | -
MNXR59472_i: trans-4-Hydroxy-L-proline:(acceptor) oxidoreductase | H(+) + FADH2 + 1-pyrroline-3-hydroxy-5-carboxylate ⇌ trans-4-hydroxy-L-proline zwitterion + FAD | intracellular | 1.5.-.-, 1.5.1.12, 1.5.99.8 | PsycPRwf_0337 | -
MNXR4062_i: L-Proline:NAD+ 5-oxidoreductase | H(+) + H(+) + NADH(2-) + (S)-1-pyrroline-5-carboxylate ⇌ L-proline + NAD(+) | intracellular | 1.5.1.2, 1.5.99.8 | PsycPRwf_0337 or PsycPRwf_1564 | -
MNXR26532_i: L-1-Pyrroline-3-hydroxy-5-carboxylate:NAD+ oxidoreductase | 2 H2O + NAD(+) + 1-pyrroline-3-hydroxy-5-carboxylate ⇌ H(+) + NADH(2-) + 4-hydroxy-L-glutamate(1-) | intracellular | 1.5.1.-, 1.5.1.12 | PsycPRwf_1564 or MetaCyc_GHZF_1593_MONOMER | -
MNXR26535_i: L-1-Pyrroline-3-hydroxy-5-carboxylate:NADP+ oxidoreductase | 2 H2O + NADP(+) + 1-pyrroline-3-hydroxy-5-carboxylate ⇌ H(+) + 4-hydroxy-L-glutamate(1-) + NADPH | intracellular | 1.5.1.12 | PsycPRwf_1564 | -
MNXR54919_i: L-erythro-4-Hydroxyglutamate:NAD+ oxidoreductase | H2O + L-4-hydroxyglutamate semialdehyde + NAD(+) ⇌ 2 H(+) + NADH(2-) + 4-hydroxy-L-glutamate(1-) | intracellular | 1.5.1.12, 1.5.99.8 | PsycPRwf_1564 | -
MNXR337_i: 4-aminobutanal:NAD+ 1-oxidoreductase | H2O + 4-ammoniobutanal + NAD(+) ⇌ 2 H(+) + NADH(2-) + 4-aminobutanoate | intracellular | 1.2.1.-, 1.2.1.19, 1.2.1.3 | PsycPRwf_1192 or PsycPRwf_1240 | -
MNXR14923_i: 4-Aminobutyraldehyde:NAD+ oxidoreductase | H2O + 4-ammoniobutanal + NADP(+) ⇌ 2 H(+) + 4-aminobutanoate + NADPH | intracellular | 1.2.1.3 | PsycPRwf_1192 or PsycPRwf_1240 | -
MNXR2848_i: 4-Guanidinobutanoate amidinohydrolase | urea + 4-aminobutanoate ⇌ 4-guanidinobutanoic acid zwitterion + H2O | intracellular | 3.5.3.7 | - | -
MNXR55041_i: 4-Guanidinobutanamide amidohydrolase | H2O + 4-guanidiniumylbutanamide(1+) ⇌ 4-guanidinobutanoic acid zwitterion + NH4(+) | intracellular | 3.5.1.4 | MetaCyc_GHZF_633_MONOMER or MetaCyc_GHZF_428_MONOMER | -
MNXR2580_i: 4-Guanidinobutanal:NAD+ 1-oxidoreductase | 2 H(+) + NADH(2-) + 4-guanidinobutanoic acid zwitterion ⇌ 4-guanidiniumylbutanal + H2O + NAD(+) | intracellular | 1.2.1.54 | MetaCyc_GHZF_1212_MONOMER | -
MNXR7081_i: 2-oxo-5-Guanidinopentanoate carboxy-lyase | H(+) + 5-guanidino-2-oxopentanoate ⇌ CO(2) + 4-guanidiniumylbutanal | intracellular | 4.1.1.75 | MetaCyc_GHZF_620_MONOMER | -
MNXR61034_i: carboxyspermidine carboxy-lyase (spermidine-forming) | H(+) + carboxyspermidine ⇌ spermidine(3+) + CO(2) | intracellular | 4.1.1.-, 4.1.1.96 | PsycPRwf_1716 | -
MNXR61035_i: carboxynorspermidine carboxy-lyase (norspermidine-forming) | H(+) + carboxynorspermidine ⇌ CO(2) + bis(3-azaniumylpropyl)azanium | intracellular | 4.1.1.-, 4.1.1.96 | PsycPRwf_1716 or MetaCyc_GHZF_1749_MONOMER | -
MNXR1064_i: ATP:carbamate phosphotransferase | 2 H(+) + carbamoyl phosphate(2-) + ADP ⇌ CO(2) + NH4(+) + ATP | intracellular | 2.7.2.2 | - | -
MNXR4763_i: N2-succinyl-L-arginine iminohydrolase (decarboxylating) | 2 H(+) + N(2)-(3-carboxylatopropionyl)-L-arginine(1-) + 2 H2O ⇌ N(2)-succinyl-L-ornithinate(1-) + CO(2) + 2 NH4(+) | intracellular | 2.6.1.69, 3.5.3.23 | - | -
MNXR681_i: urea-1-carboxylate amidohydrolase | 3 H(+) + urea-1-carboxylate + H2O ⇌ 2 CO(2) + 2 NH4(+) | intracellular | 3.5.1.54 | MetaCyc_GHZF_2279_MONOMER | -
MNXR6370_i: Carbon-dioxide:ammonia ligase (ADP-forming,carbamate-phosphorylating) | 3 H(+) + carbamoyl phosphate(2-) + 2 ADP + phosphate ⇌ CO(2) + NH4(+) + H2O + 2 ATP | intracellular | 6.3.4.16 | MetaCyc_GHZF_852_MONOMER or MetaCyc_GHZF_2112_MONOMER | -
MNXR55048_i: N-Acetylputrescine:oxygen oxidoreductase(deaminating)(flavin-containing) | H(+) + NH4(+) + 4-acetamidobutanal + hydrogen peroxide ⇌ H(+) + N-acetylputrescinium + H2O + dioxygen | intracellular | 1.4.3.4 | PsycPRwf_2357 | -
MNXR55775_i: N-(omega)-Hydroxyarginine,NADPH:oxygen oxidoreductase (nitric-oxide-forming) | H(+) + 2 H2O + 2 L-citrulline zwitterion + 2 nitric oxide + NADP(+) ⇌ 2 H(+) + 2 N(omega)-hydroxyarginine + 2 dioxygen + NADPH | intracellular | 1.14.13.165, 1.14.13.39 | MetaCyc_GHZF_642_MONOMER | -
MNXR55774_i: L-Arginine,NADPH:oxygen oxidoreductase (N-(omega)-hydroxyarginine-forming) | H(+) + dioxygen + NADPH + L-argininium(1+) ⇌ H(+) + N(omega)-hydroxyarginine + H2O + NADP(+) | intracellular | 1.14.13.165, 1.14.13.39 | MetaCyc_GHZF_642_MONOMER | -
MNXR7577_i: L-Arginine,NADPH:oxygen oxidoreductase (nitric-oxide-forming) | 4 H2O + 2 L-citrulline zwitterion + 2 nitric oxide + 3 NADP(+) ⇌ H(+) + 4 dioxygen + 3 NADPH + 2 L-argininium(1+) | intracellular | 1.14.13.165, 1.14.13.39 | MetaCyc_GHZF_642_MONOMER | -
MNXR782_i: 2-(Nomega-L-arginino)succinate arginine-lyase (fumarate-forming) | L-argininium(1+) + fumarate(2-) ⇌ (N(omega)-L-arginino)succinate(1-) | intracellular | 4.3.2.1 | PsycPRwf_2264 or MetaCyc_GHZF_2334_MONOMER | -
MNXR783_i: L-Citrulline:L-aspartate ligase (AMP-forming) | H(+) + diphosphate(3-) + AMP + (N(omega)-L-arginino)succinate(1-) ⇌ L-citrulline zwitterion + ATP + L-aspartate(1-) | intracellular | 6.3.4.5 | PsycPRwf_1659 or MetaCyc_GHZF_1690_MONOMER | -
MNXR8886_i: N-acetyl-L-citrulline amidohydrolase | H2O + N-acetyl-L-citrullinate ⇌ L-citrulline zwitterion + acetate | intracellular | 3.5.1.16, 3.5.1.- | PsycPRwf_1877 or MetaCyc_GHZF_1916_MONOMER | -
MNXR3940_i: Carbamoyl-phosphate:L-ornithine carbamoyltransferase | H(+) + L-citrulline zwitterion + phosphate ⇌ L-ornithinium(1+) + carbamoyl phosphate(2-) | intracellular | 2.1.3.3 | MetaCyc_GHZF_800_MONOMER or MetaCyc_GHZF_1083_MONOMER | -
MNXR3985_i: L-ornithine ammonia-lyase (cyclizing; L-proline-forming) | L-ornithinium(1+) ⇌ L-proline + NH4(+) | intracellular | 4.3.1.12 | PsycPRwf_2173 | -
MNXR32746_i: L-Glutamine amidohydrolase | H2O + L-glutamine zwitterion ⇌ NH4(+) + L-glutamate | intracellular | 1.4.1.13, 1.4.7.1, 3.5.1.2, 3.5.1.38, 4.3.3.6, 6.3.5.4, 6.3.5.5 | PsycPRwf_1645 or MetaCyc_GHZF_852_MONOMER or MetaCyc_GHZF_1946_MONOMER or MetaCyc_GHZF_1970_MONOMER or MetaCyc_GHZF_2112_MONOMER or MetaCyc_GHZF_246_MONOMER or MetaCyc_GHZF_412_MONOMER or MetaCyc_GHZF_413_MONOMER or MetaCyc_GHZF_853_MONOMER | -
MNXR32394_i: N-succinyl-L-glutamate amidohydrolase | succinate(2-) + L-glutamate ⇌ N-(3-carboxylatopropanoyl)-L-glutamate(3-) + H2O | intracellular | 3.5.1.96 | - | -
MNXR4831_i: N-succinyl-L-glutamate 5-semialdehyde:NAD+ oxidoreductase | 2 H(+) + NADH(2-) + N-(3-carboxylatopropanoyl)-L-glutamate(3-) ⇌ N-succinyl-L-glutamic 5-semialdehyde(2-) + H2O + NAD(+) | intracellular | 1.2.1.71 | MetaCyc_GHZF_759_MONOMER or MetaCyc_GHZF_781_MONOMER or MetaCyc_GHZF_1212_MONOMER or MetaCyc_GHZF_1261_MONOMER or MetaCyc_GHZF_1400_MONOMER or MetaCyc_GHZF_1468_MONOMER | -
MNXR3689_i: N4-Acetylaminobutanal:NAD+ oxidoreductase | 2 H(+) + NADH(2-) + 4-acetamidobutanoate ⇌ 4-acetamidobutanal + H2O + NAD(+) | intracellular | 1.2.1.3 | PsycPRwf_1192 or PsycPRwf_1240 or MetaCyc_GHZF_759_MONOMER or MetaCyc_GHZF_781_MONOMER or MetaCyc_GHZF_1212_MONOMER or MetaCyc_GHZF_1261_MONOMER or MetaCyc_GHZF_1400_MONOMER or MetaCyc_GHZF_1468_MONOMER | -
MNXR56693_i: L-proline:(acceptor) oxidoreductase | H(+) + AH2 + (S)-1-pyrroline-5-carboxylate ⇌ L-proline + an oxidized electron acceptor | intracellular | 1.5.99.8 | PsycPRwf_1564 or PsycPRwf_0337 | -
MNXR382_i: ATP:N-acetyl-L-glutamate 5-phosphotransferase | ATP + N-acetyl-L-glutamate(2-) ⇌ N-acetyl-L-gamma-glutamyl phosphate(3-) + ADP | intracellular | 2.7.2.8 | PsycPRwf_1828 or MetaCyc_GHZF_1865_MONOMER | -

Genes: PsycPRwf_1659, MetaCyc_GHZF_1690_MONOMER, PsycPRwf_2264, MetaCyc_GHZF_2334_MONOMER, PsycPRwf_1098, PsycPRwf_1144, PsycPRwf_0403, PsycPRwf_0404, MetaCyc_GHZF_1118_MONOMER, MetaCyc_GHZF_412_MONOMER, MetaCyc_GHZF_413_MONOMER, MetaCyc_GHZF_1164_MONOMER, PsycPRwf_1645, MetaCyc_GHZF_1676_MONOMER, PsycPRwf_1564, MetaCyc_GHZF_1593_MONOMER, PsycPRwf_1257, PsycPRwf_2250, MetaCyc_GHZF_1278_MONOMER, MetaCyc_GHZF_2305_MONOMER, PsycPRwf_1828, MetaCyc_GHZF_1865_MONOMER, PsycPRwf_1598, MetaCyc_GHZF_1627_MONOMER, PsycPRwf_1423, MetaCyc_GHZF_1445_MONOMER, PsycPRwf_1877, MetaCyc_GHZF_1916_MONOMER, PsycPRwf_0337, MetaCyc_GHZF_342_MONOMER, PsycPRwf_1859, PsycPRwf_1157, MetaCyc_GHZF_1177_MONOMER, PsycPRwf_1600, MetaCyc_GHZF_1629_MONOMER, PsycPRwf_2079, MetaCyc_GHZF_2127_MONOMER, PsycPRwf_1192, PsycPRwf_1240, PsycPRwf_2357, MetaCyc_GHZF_759_MONOMER, MetaCyc_GHZF_781_MONOMER, MetaCyc_GHZF_1212_MONOMER, MetaCyc_GHZF_1261_MONOMER, MetaCyc_GHZF_1400_MONOMER, MetaCyc_GHZF_1468_MONOMER, PsycPRwf_2173, PsycPRwf_1716, MetaCyc_GHZF_1749_MONOMER, MetaCyc_GHZF_852_MONOMER, MetaCyc_GHZF_1946_MONOMER, MetaCyc_GHZF_1970_MONOMER, MetaCyc_GHZF_2112_MONOMER, MetaCyc_GHZF_246_MONOMER, MetaCyc_GHZF_853_MONOMER, MetaCyc_GHZF_642_MONOMER, MetaCyc_GHZF_633_MONOMER, MetaCyc_GHZF_428_MONOMER, MetaCyc_GHZF_2279_MONOMER, MetaCyc_GHZF_800_MONOMER, MetaCyc_GHZF_1083_MONOMER, MetaCyc_GHZF_620_MONOMER